Redox homeostasis
Lotus japonicus, MapMan bin assignment (MapMan store resource 543)

Identifier: 10
Child terms with annotated genes: Redox homeostasis > controlled reactive oxygen generation (11); Redox homeostasis > enzymatic reactive oxygen scavenging (14); Redox homeostasis > glutathione-based redox regulation (56); Redox homeostasis > thiol-based redox regulation (41); Redox homeostasis > ascorbate-based redox regulation (36); Redox homeostasis > tocopherol biosynthesis (20); Redox homeostasis > reactive carbonyl scavenging (8); Redox homeostasis > singlet oxygen-induced signalling (6)

Redox homeostasis > controlled reactive oxygen generation (11):
- lotjagi4g1v0430800
- lotjagi4g1v0416600
- lotjagi1g1v0771200
- lotjagi3g1v0288100
- lotjagi4g1v0254600
- lotjagi6g1v0221200
- lotjagi1g1v0331000
- lotjagi5g1v0224100
- lotjagi2g1v0437200
- lotjagi5g1v0224200
- lotjagi1g1v0581800

Redox homeostasis > enzymatic reactive oxygen scavenging (14):
lotjagi6g1v0018800, lotjagi1g1v0308600, lotjagi2g1v0106900_lc, lotjagi5g1v0257700, lotjagi4g1v0210500, lotjagi6g1v0192100, lotjagi1g1v0777100, lotjagi1g1v0436200, lotjagi5g1v0053300, lotjagi4g1v0425300, lotjagi4g1v0425200, lotjagi1g1v0729600, lotjagi4g1v0458000, lotjagi5g1v0163900

Redox homeostasis > glutathione-based redox regulation (56):
lotjagi3g1v0298800, lotjagi1g1v0160600, lotjagi1g1v0397000, lotjagi5g1v0361700, lotjagi1g1v0139500, lotjagi3g1v0144100, lotjagi2g1v0199900, lotjagi4g1v0425600, lotjagi1g1v0576900, lotjagi3g1v0143900, lotjagi5g1v0258400, lotjagi3g1v0221700, lotjagi5g1v0258600, lotjagi3g1v0221800, lotjagi4g1v0178400_lc, lotjagi1g1v0577100, lotjagi5g1v0360700, lotjagi5g1v0002600, lotjagi1g1v0267200, lotjagi3g1v0144400, lotjagi1g1v0695000, lotjagi5g1v0252200, lotjagi5g1v0258300, lotjagi3g1v0144300, lotjagi1g1v0341900,
lotjagi1g1v0045500, lotjagi3g1v0144600, lotjagi2g1v0310600, lotjagi5g1v0354200, lotjagi6g1v0052500, lotjagi4g1v0316900, lotjagi6g1v0176600, lotjagi6g1v0170000, lotjagi5g1v0258500, lotjagi1g1v0577000, lotjagi2g1v0434100, lotjagi3g1v0144800, lotjagi4g1v0380200, lotjagi4g1v0380400, lotjagi6g1v0043900, lotjagi1g1v0775600, lotjagi5g1v0252100, lotjagi3g1v0143800, lotjagi4g1v0003500, lotjagi4g1v0038800, lotjagi5g1v0072400, lotjagi1g1v0100000, lotjagi1g1v0408100, lotjagi5g1v0258000_lc, lotjagi6g1v0176100,
lotjagi6g1v0176700, lotjagi1g1v0342000, lotjagi6g1v0176200, lotjagi4g1v0425100, lotjagi1g1v0576700, lotjagi1g1v0576800

Redox homeostasis > thiol-based redox regulation (41):
- lotjagi1g1v0029700
- lotjagi1g1v0220300
- lotjagi1g1v0230600
- lotjagi1g1v0279400
- lotjagi1g1v0396600
- lotjagi1g1v0431700
- lotjagi1g1v0458600
- lotjagi1g1v0486500
- lotjagi1g1v0497800
- lotjagi1g1v0640000
- lotjagi1g1v0680500
- lotjagi1g1v0735500
- lotjagi2g1v0219400
- lotjagi2g1v0233300
- lotjagi2g1v0236300
- lotjagi2g1v0251300
- lotjagi2g1v0309700
- lotjagi2g1v0309900
- lotjagi2g1v0310000
- lotjagi2g1v0352600
- lotjagi2g1v0385800
- lotjagi3g1v0038500
- lotjagi3g1v0051900
- lotjagi3g1v0109100
- lotjagi3g1v0235000
- lotjagi4g1v0020000
- lotjagi4g1v0021100
- lotjagi4g1v0042500
- lotjagi4g1v0126800
- lotjagi4g1v0140200
- lotjagi4g1v0167100
- lotjagi4g1v0321000
- lotjagi4g1v0465200
- lotjagi5g1v0002700
- lotjagi5g1v0102700
- lotjagi5g1v0137700
- lotjagi5g1v0352600_lc
- lotjagi6g1v0020500
- lotjagi6g1v0160800
- lotjagi6g1v0296700
- lotjagi6g1v0302700

Redox homeostasis > ascorbate-based redox regulation (36):
lotjagi1g1v0026700, lotjagi1g1v0086800, lotjagi1g1v0133700, lotjagi1g1v0261800, lotjagi1g1v0472200, lotjagi1g1v0549400, lotjagi1g1v0608300, lotjagi1g1v0780800, lotjagi1g1v0796200, lotjagi1g1v0796300, lotjagi2g1v0005400, lotjagi2g1v0055900, lotjagi2g1v0119800, lotjagi2g1v0282500, lotjagi2g1v0364900, lotjagi2g1v0380000, lotjagi3g1v0054600, lotjagi3g1v0384300, lotjagi3g1v0401900, lotjagi3g1v0521300, lotjagi4g1v0042900, lotjagi4g1v0357800, lotjagi4g1v0400500, lotjagi4g1v0429900, lotjagi5g1v0092900,
lotjagi5g1v0133000, lotjagi5g1v0175100, lotjagi5g1v0213200, lotjagi5g1v0301400, lotjagi5g1v0357900, lotjagi6g1v0058200, lotjagi6g1v0066600, lotjagi6g1v0111100, lotjagi6g1v0156700, lotjagi6g1v0191100, lotjagi6g1v0286000

Redox homeostasis > tocopherol biosynthesis (20):
- lotjagi5g1v0265700
- lotjagi1g1v0403600
- lotjagi1g1v0402300
- lotjagi1g1v0102300
- lotjagi3g1v0044600
- lotjagi1g1v0403300
- lotjagi3g1v0304300
- lotjagi1g1v0035800
- lotjagi1g1v0102200
- lotjagi5g1v0193900
- lotjagi1g1v0402900
- lotjagi1g1v0036200
- lotjagi3g1v0543900
- lotjagi1g1v0044100
- lotjagi1g1v0102400
- lotjagi4g1v0173700
- lotjagi1g1v0106000
- lotjagi2g1v0263300_lc
- lotjagi5g1v0173600
- lotjagi6g1v0341900

Redox homeostasis > reactive carbonyl scavenging (8):
- lotjagi1g1v0607000
- lotjagi2g1v0246600
- lotjagi2g1v0246800
- lotjagi2g1v0268200
- lotjagi3g1v0072300
- lotjagi3g1v0431100
- lotjagi3g1v0556000
- lotjagi4g1v0166000

Redox homeostasis > singlet oxygen-induced signalling (6):
- lotjagi2g1v0086200
- lotjagi1g1v0181400
- lotjagi4g1v0039700
- lotjagi1g1v0485200
- lotjagi4g1v0021600
- lotjagi1g1v0503600
